Pyruvate metabolism - Rahnella aquatilis CIP 78.65 = ATCC 33071
KEGG pathway raq00620
Organism: Rahnella aquatilis CIP 78.65 = ATCC 33071 (Prokaryotes > Bacteria > Enterobacteria > Rahnella)
Derived from the reference map by orthology, which does not show that the pathway is active here.
Class: Metabolism > Carbohydrate metabolism

[Pyruvate oxidation, pyruvate => acetyl-CoA (module M00307, complete in this genome)]
1) Pyruvate + Thiamin diphosphate => 2-(alpha-Hydroxyethyl)thiamine diphosphate. Pyruvate + Thiamin diphosphate <=> 2-(alpha-Hydroxyethyl)thiamine diphosphate + CO2 (R00014, EC 1.2.4.1). Catalysed by pyruvate dehydrogenase E1 component: Rahaq2_3801.
2) 2-(alpha-Hydroxyethyl)thiamine diphosphate + Enzyme N6-(lipoyl)lysine <=> [Dihydrolipoyllysine-residue acetyltransferase] S-acetyldihydrolipoyllysine + Thiamin diphosphate (R03270, EC 1.2.4.1). Catalysed by pyruvate dehydrogenase E1 component: Rahaq2_3801.
3) [Dihydrolipoyllysine-residue acetyltransferase] S-acetyldihydrolipoyllysine <=> Acetyl-CoA + Enzyme N6-(dihydrolipoyl)lysine. Acetyl-CoA + Enzyme N6-(dihydrolipoyl)lysine <=> CoA + [Dihydrolipoyllysine-residue acetyltransferase] S-acetyldihydrolipoyllysine (R02569, EC 2.3.1.12). Catalysed by pyruvate dehydrogenase E2 component (dihydrolipoyllysine-residue acetyltransferase): Rahaq2_3800.
  Alternative to steps 1-3: Pyruvate => Acetyl-CoA. Pyruvate + CoA + NAD+ <=> Acetyl-CoA + CO2 + NADH + H+ (R00209, EC 1.2.1.104). Catalysed by pyruvate dehydrogenase E1 component: Rahaq2_3801; dihydrolipoyl dehydrogenase: Rahaq2_3799; pyruvate dehydrogenase E2 component (dihydrolipoyllysine-residue acetyltransferase): Rahaq2_3800. Alternatively: 2 Reduced ferredoxin + Acetyl-CoA + CO2 + 2 H+ <=> 2 Oxidized ferredoxin + Pyruvate + CoA (R01196, EC 1.2.7.1). Catalysed by pyruvate-ferredoxin/flavodoxin oxidoreductase: Rahaq2_2237, Rahaq2_5091. Alternatively: Pyruvate + CoA + Oxidized flavodoxin <=> Acetyl-CoA + CO2 + Reduced flavodoxin (R10866, EC 1.2.8.1). Catalysed by pyruvate-ferredoxin/flavodoxin oxidoreductase: Rahaq2_2237, Rahaq2_5091.
4) Enzyme N6-(dihydrolipoyl)lysine <=> Enzyme N6-(lipoyl)lysine. Enzyme N6-(dihydrolipoyl)lysine + NAD+ <=> Enzyme N6-(lipoyl)lysine + NADH + H+ (R07618, EC 1.8.1.4). Catalysed by dihydrolipoyl dehydrogenase: Rahaq2_3799.

[Phosphate acetyltransferase-acetate kinase pathway, acetyl-CoA => acetate (module M00579, complete in this genome)]
1) Acetyl-CoA <=> Acetyl phosphate. Acetyl-CoA + Orthophosphate <=> CoA + Acetyl phosphate (R00230, EC 2.3.1.8). Catalysed by phosphate acetyltransferase: Rahaq2_1325.
2) Acetyl phosphate <=> Acetate. ATP + Acetate <=> ADP + Acetyl phosphate (R00315, EC 2.7.2.1). Catalysed by acetate kinase: Rahaq2_1326.

[CAM (Crassulacean acid metabolism), dark (module M00168, complete in this genome)]
1) Phosphoenolpyruvate + CO2 => Oxaloacetate. Orthophosphate + Oxaloacetate <=> H2O + Phosphoenolpyruvate + CO2 (R00345, EC 4.1.1.31). Catalysed by phosphoenolpyruvate carboxylase: Rahaq2_4420.
2) Oxaloacetate <=> (S)-Malate. (S)-Malate + NAD+ <=> Oxaloacetate + NADH + H+ (R00342, EC 1.1.1.37). Catalysed by malate dehydrogenase: Rahaq2_0492.

[Further reactions]
  (S)-Malate <=> Pyruvate + CO2. (S)-Malate + NADP+ <=> Pyruvate + CO2 + NADPH + H+ (R00216, EC 1.1.1.40). Catalysed by malate dehydrogenase (oxaloacetate-decarboxylating)(NADP+): Rahaq2_1157.
  Pyruvate <=> Phosphoenolpyruvate. ATP + Pyruvate + H2O <=> AMP + Phosphoenolpyruvate + Orthophosphate (R00199, EC 2.7.9.2). Catalysed by pyruvate, water dikinase: Rahaq2_2836.
  Phosphoenolpyruvate => Pyruvate. ATP + Pyruvate <=> ADP + Phosphoenolpyruvate (R00200, EC 2.7.1.40). Catalysed by pyruvate kinase: Rahaq2_2141, Rahaq2_2822.
  Acetyl phosphate => Acetate. Acetyl phosphate + H2O <=> Acetate + Orthophosphate (R00317, EC 3.6.1.7). Catalysed by acylphosphatase: Rahaq2_1619.
  Acetyl-CoA + Formate <=> Pyruvate. Acetyl-CoA + Formate <=> CoA + Pyruvate (R00212, EC 2.3.1.54). Catalysed by formate C-acetyltransferase: Rahaq2_1558.
  Acetate <=> Acetyl adenylate. ATP + Acetate <=> Diphosphate + Acetyl adenylate (R00316, EC 6.2.1.1). Catalysed by acetyl-CoA synthetase: Rahaq2_0411.
  Acetyl adenylate <=> Acetyl-CoA. Acetyl adenylate + CoA <=> AMP + Acetyl-CoA (R00236, EC 6.2.1.1). Catalysed by acetyl-CoA synthetase: Rahaq2_0411.
  Acetyl-CoA => (R)-2-Hydroxybutane-1,2,4-tricarboxylate. Acetyl-CoA + H2O + 2-Oxoglutarate <=> (R)-2-Hydroxybutane-1,2,4-tricarboxylate + CoA (R00271, EC 2.3.3.14). Catalysed by homocitrate synthase NifV: Rahaq2_5100.
  Acetyl-CoA => (S)-Malate. (S)-Malate + CoA <=> Acetyl-CoA + H2O + Glyoxylate (R00472, EC 2.3.3.9). Catalysed by malate synthase: Rahaq2_4219.
  (S)-Malate <=> Pyruvate. (S)-Malate + NAD+ <=> Pyruvate + CO2 + NADH + H+ (R00214, EC 1.1.1.38). Catalysed by malate dehydrogenase (oxaloacetate-decarboxylating): Rahaq2_1479.
  Pyruvate => Acetate. Pyruvate + Ubiquinone + H2O <=> Acetate + Ubiquinol + CO2 (R03145, EC 1.2.5.1). Catalysed by pyruvate dehydrogenase (quinone): Rahaq2_1492.
  Acetyl-CoA => Malonyl-CoA. ATP + Acetyl-CoA + HCO3- <=> ADP + Orthophosphate + Malonyl-CoA (R00742, EC 6.4.1.2). Catalysed by acetyl-CoA carboxylase, biotin carboxylase subunit: Rahaq2_4123; acetyl-CoA carboxylase carboxyl transferase subunit alpha: Rahaq2_0942; acetyl-CoA carboxylase carboxyl transferase subunit beta: Rahaq2_1304; acetyl-CoA carboxylase biotin carboxyl carrier protein: Rahaq2_4122.
  Acetyl-CoA => alpha-Isopropylmalate. alpha-Isopropylmalate + CoA <=> Acetyl-CoA + 3-Methyl-2-oxobutanoic acid + H2O (R01213, EC 2.3.3.13). Catalysed by 2-isopropylmalate synthase: Rahaq2_3037, Rahaq2_3841.
  Pyruvate <=> (R)-Lactate. (R)-Lactate + Quinone <=> Pyruvate + Hydroquinone (R11591, EC 1.1.5.12). Catalysed by D-lactate dehydrogenase (quinone): Rahaq2_3097.
  (R)-Lactate <=> Pyruvate. (R)-Lactate + NAD+ <=> Pyruvate + NADH + H+ (R00704, EC 1.1.1.28). Catalysed by D-lactate dehydrogenase (quinone): Rahaq2_3097; D-lactate dehydrogenase: Rahaq2_2245.
  Oxaloacetate <=> Phosphoenolpyruvate. ATP + Oxaloacetate <=> ADP + Phosphoenolpyruvate + CO2 (R00341, EC 4.1.1.49). Catalysed by phosphoenolpyruvate carboxykinase (ATP): Rahaq2_0276.
  Phosphoenolpyruvate => Pyruvate. Nucleoside triphosphate + Pyruvate <=> NDP + Phosphoenolpyruvate (R02320, EC 2.7.1.40). Catalysed by pyruvate kinase: Rahaq2_2141, Rahaq2_2822.
  (S)-Malate <=> Fumarate. (S)-Malate <=> Fumarate + H2O (R01082, EC 4.2.1.2). Catalysed by fumarate hydratase, class I: Rahaq2_4904; fumarate hydratase, class II: Rahaq2_2324; fumarate hydratase E: Rahaq2_0031.
  Fumarate => Succinate. Quinone + Succinate <=> Hydroquinone + Fumarate (R02164, EC 1.3.5.1). Catalysed by succinate dehydrogenase flavoprotein subunit: Rahaq2_0440; succinate dehydrogenase iron-sulfur subunit: Rahaq2_0439; succinate dehydrogenase subunit C: Rahaq2_0438; succinate dehydrogenase subunit D: Rahaq2_0437.
  (S)-Malate <=> Oxaloacetate. (S)-Malate + FAD <=> Oxaloacetate + FADH2 (R01257, EC 1.1.5.4). Catalysed by malate dehydrogenase (quinone): Rahaq2_0150, Rahaq2_0160.
  (S)-Lactate => Pyruvate. (S)-Lactate + 2 Ferricytochrome c <=> Pyruvate + 2 Ferrocytochrome c + 2 H+ (R00196, EC 1.1.2.3). Catalysed by L-lactate dehydrogenase (cytochrome): Rahaq2_4818.
  Ethanol <=> Acetaldehyde. Ethanol + NADP+ <=> Acetaldehyde + NADPH + H+ (R00746, EC 1.1.1.2). Catalysed by alcohol/geraniol dehydrogenase (NADP+): Rahaq2_0663; alcohol dehydrogenase (NADP+): Rahaq2_2104, Rahaq2_2637.
  Acetaldehyde <=> Acetyl-CoA. Acetaldehyde + CoA + NAD+ <=> Acetyl-CoA + NADH + H+ (R00228, EC 1.2.1.10). Catalysed by acetaldehyde dehydrogenase / alcohol dehydrogenase: Rahaq2_2033.
  Acetaldehyde <=> Acetate. Acetaldehyde + NADP+ + H2O <=> Acetate + NADPH + H+ (R00711, EC 1.2.1.-). Catalysed by aldehyde dehydrogenase: Rahaq2_0055.
  Ethanol <=> Acetaldehyde. Ethanol + NAD+ <=> Acetaldehyde + NADH + H+ (R00754, EC 1.1.1.1). Catalysed by S-(hydroxymethyl)glutathione dehydrogenase / alcohol dehydrogenase: Rahaq2_1468; acetaldehyde dehydrogenase / alcohol dehydrogenase: Rahaq2_2033; alcohol dehydrogenase, propanol-preferring: Rahaq2_2894; alcohol dehydrogenase: Rahaq2_3948.
  (R)-S-Lactoylglutathione => (R)-Lactate. (R)-S-Lactoylglutathione + H2O <=> Glutathione + (R)-Lactate (R01736, EC 3.1.2.6). Catalysed by hydroxyacylglutathione hydrolase: Rahaq2_0984, Rahaq2_1583.
  (R)-Lactaldehyde <=> Methylglyoxal. (R)-Lactaldehyde + NAD+ <=> Methylglyoxal + NADH + H+ (R02527, EC 1.1.1.79). Catalysed by glyoxylate/hydroxypyruvate reductase: Rahaq2_1772.
  Methylglyoxal => Pyruvate. Methylglyoxal + NAD+ + H2O <=> Pyruvate + NADH + H+ (R00203, EC 1.2.1.22). Catalysed by lactaldehyde dehydrogenase / glycolaldehyde dehydrogenase: Rahaq2_4743.
  (S)-Lactaldehyde => (S)-Lactate. (S)-Lactaldehyde + NAD+ + H2O <=> (S)-Lactate + NADH + H+ (R01446, EC 1.2.1.22). Catalysed by lactaldehyde dehydrogenase / glycolaldehyde dehydrogenase: Rahaq2_4743.
  (R)-S-Lactoylglutathione <=> Methylglyoxal. (R)-S-Lactoylglutathione <=> Glutathione + Methylglyoxal (R02530, EC 4.4.1.5). Catalysed by lactoylglutathione lyase: Rahaq2_2810.

[Other genes on the map]
  Rahaq2_0014: lactate dehydrogenase-like oxidoreductase [K00090; EC 1.1.1.79, 1.1.1.81, 1.1.1.215]
  Rahaq2_2156: 2-keto-4-pentenoate hydratase/2-oxohepta-3-ene-1,7-dioic acid hydratase [K29029; EC 5.3.2.2]

[Compounds on the reference map, across all species]
Pyruvate; Acetyl-CoA; Acetate; Oxaloacetate; Succinate; Formate; Thiamin diphosphate; Phosphoenolpyruvate; Malonyl-CoA; Acetaldehyde; Fumarate; (S)-Malate; (S)-Lactate; Acetyl phosphate; (R)-Lactate; Acetoacetyl-CoA; (S)-Lactaldehyde; Ethanol; Methylglyoxal; (R)-Lactaldehyde; (R)-2-Hydroxybutane-1,2,4-tricarboxylate; (R)-2-Ethylmalate; alpha-Isopropylmalate; Acetylenedicarboxylate; (R)-S-Lactoylglutathione; 2-Hydroxyethylenedicarboxylate; 2-(alpha-Hydroxyethyl)thiamine diphosphate; Acetyl adenylate; 2-Propylmalate; Enzyme N6-(lipoyl)lysine; Enzyme N6-(dihydrolipoyl)lysine; [Dihydrolipoyllysine-residue acetyltransferase] S-acetyldihydrolipoyllysine

[Modules complete in this genome]
  Phosphate acetyltransferase-acetate kinase pathway, acetyl-CoA => acetate (M00579)
  CAM (Crassulacean acid metabolism), dark (M00168)
  Pyruvate oxidation, pyruvate => acetyl-CoA (M00307)

[Related pathways]
  Glycolysis / Gluconeogenesis; Citrate cycle (TCA cycle); Fatty acid biosynthesis; Alanine, aspartate and glutamate metabolism; Glycine, serine and threonine metabolism; Valine, leucine and isoleucine biosynthesis; Lysine biosynthesis; Glyoxylate and dicarboxylate metabolism; Propanoate metabolism; Butanoate metabolism; Nicotinate and nicotinamide metabolism
